Adenosylcobalamin biosynthesis in Burkholderia paludis

Class: Cofactor biosynthesis. Proteins placed by automatic annotation (unreviewed entries).

Sub-pathway: cob(II)yrinate a,c-diamide from precorrin-2 (aerobic route)
Step 1 of 10: precorrin-2 C(20)-methyltransferase (EC 2.1.1.130). Genes: BPA30113_00882 (A0A6J5CWB3)
  precorrin-2 + S-adenosyl-L-methionine = precorrin-3A + S-adenosyl-L-homocysteine + H(+) [RHEA:16841]

Sub-pathway: cob(II)yrinate a,c-diamide from sirohydrochlorin (anaerobic route)
Step 6 of 10: cobalt-precorrin-5B (C(1))-methyltransferase (EC 2.1.1.195). Genes: cbiD (BPA30113_00878, A0A6J5CZR2)
  Co-precorrin-5B + S-adenosyl-L-methionine = Co-precorrin-6A + S-adenosyl-L-homocysteine [RHEA:26285]

Sub-pathway: adenosylcobalamin from cob(II)yrinate a,c-diamide
Step 2 of 7: corrinoid adenosyltransferase (EC 2.5.1.17). Genes: BPA30113_00903 (A0A6J5CY52)
  2 cob(II)yrinate a,c diamide + reduced [electron-transfer flavoprotein] + 2 ATP = 2 adenosylcob(III)yrinate a,c-diamide + 2 triphosphate + oxidized [electron-transfer flavoprotein] + 3 H(+) [RHEA:11528]
  2 cob(II)alamin + reduced [electron-transfer flavoprotein] + 2 ATP = 2 adenosylcob(III)alamin + 2 triphosphate + oxidized [electron-transfer flavoprotein] + 3 H(+) [RHEA:28671]
Step 5 of 7: adenosylcobinamide-phosphate guanylyltransferase (EC 2.7.7.62); adenosylcobinamide kinase (EC 2.7.1.156). Genes: BPA30113_01775 (A0A6J5DUX3)
  adenosylcob(III)inamide phosphate + GTP + H(+) = adenosylcob(III)inamide-GDP + diphosphate [RHEA:22712]
  adenosylcob(III)inamide + GTP = adenosylcob(III)inamide phosphate + GDP + H(+) [RHEA:15765]
  adenosylcob(III)inamide + ATP = adenosylcob(III)inamide phosphate + ADP + H(+) [RHEA:15769]
Step 7 of 7: adenosylcobinamide-GDP ribazoletransferase (EC 2.7.8.26). Genes: cobS (BPA30113_01780, A0A6J5DT96)
  alpha-ribazole + adenosylcob(III)inamide-GDP = adenosylcob(III)alamin + GMP + H(+) [RHEA:16049]
  alpha-ribazole 5'-phosphate + adenosylcob(III)inamide-GDP = adenosylcob(III)alamin 5'-phosphate + GMP + H(+) [RHEA:23560]

Not placed at a step:
Member: threonine-phosphate decarboxylase (EC 4.1.1.81). Genes: BPA30113_01777 (A0A6J5DS50)
  O-phospho-L-threonine + H(+) = (R)-1-aminopropan-2-yl phosphate + CO2 [RHEA:11492]
Other members. Genes: BPA30113_00877 (A0A6J5CW93), BPA30113_00879 (A0A6J5CWS9), BPA30113_00883 (A0A6J5CZS8), BPA30113_00876 (A0A6J5D173), BPA30113_00881 (A0A6J5D196), cobD (BPA30113_01776, A0A6P2JEI1), cobQ (BPA30113_01774, A0A6P2JIN2), cobD (BPA30113_06707, A0A6P2RXM1)
